A KEGG organism pathway
Organism: Oryza brachyantha (malo sina) (Eukaryotes > Plants > Monocots > Grass family)
The steps and any description are KEGG's general ones. This genome's genes are matched to them by orthology.

[Reaction sequence 1]
(1) Acetyl-[acyl-carrier protein] + Malonyl-[acyl-carrier protein] => Acetoacetyl-[acp]. Acetyl-[acyl-carrier protein] + Malonyl-[acyl-carrier protein] <=> Acetoacetyl-[acp] + CO2 + Acyl-carrier protein (R04355, EC 2.3.1.179). Catalysed by 3-oxoacyl-[acyl-carrier-protein] synthase II: 102710040, 102718625, 102710482, 102709559, 102706574.
(2) Acetoacetyl-[acp] <=> (3R)-3-Hydroxybutanoyl-[acyl-carrier protein]. (3R)-3-Hydroxybutanoyl-[acyl-carrier protein] + NADP+ <=> Acetoacetyl-[acp] + NADPH + H+ (R04533, EC 1.1.1.100). Catalysed by 3-oxoacyl-[acyl-carrier protein] reductase: 102711151, 102722232, 102721743, 102713424, 102706041, 121053897, 121055003, 121055036.
(3) (3R)-3-Hydroxybutanoyl-[acyl-carrier protein] <=> But-2-enoyl-[acyl-carrier protein]. (3R)-3-Hydroxybutanoyl-[acyl-carrier protein] <=> But-2-enoyl-[acyl-carrier protein] + H2O (R04428, EC 4.2.1.59). Catalysed by 3-hydroxyacyl-[acyl-carrier-protein] dehydratase: 102719864, 102708174.
(4) But-2-enoyl-[acyl-carrier protein] <=> Butyryl-[acp]. Butyryl-[acp] + NAD+ <=> But-2-enoyl-[acyl-carrier protein] + NADH + H+ (R04429, EC 1.3.1.9). Catalysed by enoyl-[acyl-carrier protein] reductase I: 102719321, 102700544. Alternatively: Butyryl-[acp] + NADP+ <=> But-2-enoyl-[acyl-carrier protein] + NADPH + H+ (R04430, EC 1.3.1.10, 1.3.1.-). Catalysed by enoyl-[acyl-carrier protein] reductase I: 102719321, 102700544; mitochondrial enoyl-[acyl-carrier protein] reductase / trans-2-enoyl-CoA reductase: 102703069.
(5) Butyryl-[acp] + Malonyl-[acyl-carrier protein] => 3-Oxohexanoyl-[acp]. Butyryl-[acp] + Malonyl-[acyl-carrier protein] <=> 3-Oxohexanoyl-[acp] + CO2 + Acyl-carrier protein (R04952, EC 2.3.1.179). Catalysed by 3-oxoacyl-[acyl-carrier-protein] synthase II: 102710040, 102718625, 102710482, 102709559, 102706574.
(6) 3-Oxohexanoyl-[acp] <=> (3R)-3-Hydroxyhexanoyl-[acyl-carrier protein]. (3R)-3-Hydroxyhexanoyl-[acyl-carrier protein] + NADP+ <=> 3-Oxohexanoyl-[acp] + NADPH + H+ (R04953, EC 1.1.1.100). Catalysed by 3-oxoacyl-[acyl-carrier protein] reductase: 102711151, 102722232, 102721743, 102713424, 102706041, 121053897, 121055003, 121055036.
(7) (3R)-3-Hydroxyhexanoyl-[acyl-carrier protein] <=> trans-Hex-2-enoyl-[acp]. (3R)-3-Hydroxyhexanoyl-[acyl-carrier protein] <=> trans-Hex-2-enoyl-[acp] + H2O (R04954, EC 4.2.1.59). Catalysed by 3-hydroxyacyl-[acyl-carrier-protein] dehydratase: 102719864, 102708174.
(8) trans-Hex-2-enoyl-[acp] <=> Hexanoyl-[acp]. Hexanoyl-[acp] + NAD+ <=> trans-Hex-2-enoyl-[acp] + NADH + H+ (R04955, EC 1.3.1.9). Catalysed by enoyl-[acyl-carrier protein] reductase I: 102719321, 102700544. Alternatively: Hexanoyl-[acp] + NADP+ <=> trans-Hex-2-enoyl-[acp] + NADPH + H+ (R04956, EC 1.3.1.10, 1.3.1.-). Catalysed by enoyl-[acyl-carrier protein] reductase I: 102719321, 102700544; mitochondrial enoyl-[acyl-carrier protein] reductase / trans-2-enoyl-CoA reductase: 102703069.
(9) Hexanoyl-[acp] + Malonyl-[acyl-carrier protein] => 3-Oxooctanoyl-[acp]. Hexanoyl-[acp] + Malonyl-[acyl-carrier protein] <=> 3-Oxooctanoyl-[acp] + CO2 + Acyl-carrier protein (R04957, EC 2.3.1.179). Catalysed by 3-oxoacyl-[acyl-carrier-protein] synthase II: 102710040, 102718625, 102710482, 102709559, 102706574.
(10) 3-Oxooctanoyl-[acp] <=> (3R)-3-Hydroxyoctanoyl-[acyl-carrier protein]. (3R)-3-Hydroxyoctanoyl-[acyl-carrier protein] + NADP+ <=> 3-Oxooctanoyl-[acp] + NADPH + H+ (R04536, EC 1.1.1.100). Catalysed by 3-oxoacyl-[acyl-carrier protein] reductase: 102711151, 102722232, 102721743, 102713424, 102706041, 121053897, 121055003, 121055036.
(11) (3R)-3-Hydroxyoctanoyl-[acyl-carrier protein] <=> trans-Oct-2-enoyl-[acp]. (3R)-3-Hydroxyoctanoyl-[acyl-carrier protein] <=> trans-Oct-2-enoyl-[acp] + H2O (R04537, EC 4.2.1.59). Catalysed by 3-hydroxyacyl-[acyl-carrier-protein] dehydratase: 102719864, 102708174.
(12) trans-Oct-2-enoyl-[acp] <=> Octanoyl-[acp]. Octanoyl-[acp] + NAD+ <=> trans-Oct-2-enoyl-[acp] + NADH + H+ (R04958, EC 1.3.1.9). Catalysed by enoyl-[acyl-carrier protein] reductase I: 102719321, 102700544. Alternatively: Octanoyl-[acp] + NADP+ <=> trans-Oct-2-enoyl-[acp] + NADPH + H+ (R04959, EC 1.3.1.10, 1.3.1.-). Catalysed by enoyl-[acyl-carrier protein] reductase I: 102719321, 102700544; mitochondrial enoyl-[acyl-carrier protein] reductase / trans-2-enoyl-CoA reductase: 102703069.
(13) Octanoyl-[acp] + Malonyl-[acyl-carrier protein] => 3-Oxodecanoyl-[acp]. Octanoyl-[acp] + Malonyl-[acyl-carrier protein] <=> 3-Oxodecanoyl-[acp] + CO2 + Acyl-carrier protein (R04960, EC 2.3.1.179). Catalysed by 3-oxoacyl-[acyl-carrier-protein] synthase II: 102710040, 102718625, 102710482, 102709559, 102706574.
(14) 3-Oxodecanoyl-[acp] <=> (3R)-3-Hydroxydecanoyl-[acyl-carrier protein]. (3R)-3-Hydroxydecanoyl-[acyl-carrier protein] + NADP+ <=> 3-Oxodecanoyl-[acp] + NADPH (R04534, EC 1.1.1.100). Catalysed by 3-oxoacyl-[acyl-carrier protein] reductase: 102711151, 102722232, 102721743, 102713424, 102706041, 121053897, 121055003, 121055036.
(15) (3R)-3-Hydroxydecanoyl-[acyl-carrier protein] <=> trans-Dec-2-enoyl-[acp]. (3R)-3-Hydroxydecanoyl-[acyl-carrier protein] <=> trans-Dec-2-enoyl-[acp] + H2O (R04535, EC 4.2.1.59). Catalysed by 3-hydroxyacyl-[acyl-carrier-protein] dehydratase: 102719864, 102708174.
(16) trans-Dec-2-enoyl-[acp] <=> Decanoyl-[acp]. Decanoyl-[acp] + NAD+ <=> trans-Dec-2-enoyl-[acp] + NADH + H+ (R04961, EC 1.3.1.9). Catalysed by enoyl-[acyl-carrier protein] reductase I: 102719321, 102700544. Alternatively: Decanoyl-[acp] + NADP+ <=> trans-Dec-2-enoyl-[acp] + NADPH + H+ (R04962, EC 1.3.1.10, 1.3.1.-). Catalysed by enoyl-[acyl-carrier protein] reductase I: 102719321, 102700544; mitochondrial enoyl-[acyl-carrier protein] reductase / trans-2-enoyl-CoA reductase: 102703069.
(17) Decanoyl-[acp] + Malonyl-[acyl-carrier protein] => 3-Oxododecanoyl-[acp]. Decanoyl-[acp] + Malonyl-[acyl-carrier protein] <=> 3-Oxododecanoyl-[acp] + CO2 + Acyl-carrier protein (R04963, EC 2.3.1.179). Catalysed by 3-oxoacyl-[acyl-carrier-protein] synthase II: 102710040, 102718625, 102710482, 102709559, 102706574.
(18) 3-Oxododecanoyl-[acp] <=> (3R)-3-Hydroxydodecanoyl-[acyl-carrier protein]. (3R)-3-Hydroxydodecanoyl-[acyl-carrier protein] + NADP+ <=> 3-Oxododecanoyl-[acp] + NADPH + H+ (R04964, EC 1.1.1.100). Catalysed by 3-oxoacyl-[acyl-carrier protein] reductase: 102711151, 102722232, 102721743, 102713424, 102706041, 121053897, 121055003, 121055036.
(19) (3R)-3-Hydroxydodecanoyl-[acyl-carrier protein] <=> trans-Dodec-2-enoyl-[acp]. (3R)-3-Hydroxydodecanoyl-[acyl-carrier protein] <=> trans-Dodec-2-enoyl-[acp] + H2O (R04965, EC 4.2.1.59). Catalysed by 3-hydroxyacyl-[acyl-carrier-protein] dehydratase: 102719864, 102708174.
(20) trans-Dodec-2-enoyl-[acp] <=> Dodecanoyl-[acyl-carrier protein]. Dodecanoyl-[acyl-carrier protein] + NAD+ <=> trans-Dodec-2-enoyl-[acp] + NADH + H+ (R04724, EC 1.3.1.9). Catalysed by enoyl-[acyl-carrier protein] reductase I: 102719321, 102700544. Alternatively: Dodecanoyl-[acyl-carrier protein] + NADP+ <=> trans-Dodec-2-enoyl-[acp] + NADPH + H+ (R04725, EC 1.3.1.10, 1.3.1.-). Catalysed by enoyl-[acyl-carrier protein] reductase I: 102719321, 102700544; mitochondrial enoyl-[acyl-carrier protein] reductase / trans-2-enoyl-CoA reductase: 102703069.
(21) Dodecanoyl-[acyl-carrier protein] + Malonyl-[acyl-carrier protein] => 3-Oxotetradecanoyl-[acp]. Dodecanoyl-[acyl-carrier protein] + Malonyl-[acyl-carrier protein] <=> 3-Oxotetradecanoyl-[acp] + CO2 + Acyl-carrier protein (R04726, EC 2.3.1.179). Catalysed by 3-oxoacyl-[acyl-carrier-protein] synthase II: 102710040, 102718625, 102710482, 102709559, 102706574.
(22) 3-Oxotetradecanoyl-[acp] <=> (3R)-3-Hydroxytetradecanoyl-[acyl-carrier protein]. (3R)-3-Hydroxytetradecanoyl-[acyl-carrier protein] + NADP+ <=> 3-Oxotetradecanoyl-[acp] + NADPH + H+ (R04566, EC 1.1.1.100). Catalysed by 3-oxoacyl-[acyl-carrier protein] reductase: 102711151, 102722232, 102721743, 102713424, 102706041, 121053897, 121055003, 121055036.
(23) (3R)-3-Hydroxytetradecanoyl-[acyl-carrier protein] <=> trans-Tetradec-2-enoyl-[acp]. (3R)-3-Hydroxytetradecanoyl-[acyl-carrier protein] <=> trans-Tetradec-2-enoyl-[acp] + H2O (R04568, EC 4.2.1.59). Catalysed by 3-hydroxyacyl-[acyl-carrier-protein] dehydratase: 102719864, 102708174.
(24) trans-Tetradec-2-enoyl-[acp] <=> Tetradecanoyl-[acp]. Tetradecanoyl-[acp] + NAD+ <=> trans-Tetradec-2-enoyl-[acp] + NADH + H+ (R04966, EC 1.3.1.9). Catalysed by enoyl-[acyl-carrier protein] reductase I: 102719321, 102700544. Alternatively: Tetradecanoyl-[acp] + NADP+ <=> trans-Tetradec-2-enoyl-[acp] + NADPH + H+ (R04967, EC 1.3.1.10, 1.3.1.-). Catalysed by enoyl-[acyl-carrier protein] reductase I: 102719321, 102700544; mitochondrial enoyl-[acyl-carrier protein] reductase / trans-2-enoyl-CoA reductase: 102703069.
(25) Tetradecanoyl-[acp] + Malonyl-[acyl-carrier protein] => 3-Oxohexadecanoyl-[acp]. Tetradecanoyl-[acp] + Malonyl-[acyl-carrier protein] <=> 3-Oxohexadecanoyl-[acp] + CO2 + Acyl-carrier protein (R04968, EC 2.3.1.179). Catalysed by 3-oxoacyl-[acyl-carrier-protein] synthase II: 102710040, 102718625, 102710482, 102709559, 102706574.
(26) 3-Oxohexadecanoyl-[acp] <=> (3R)-3-Hydroxypalmitoyl-[acyl-carrier protein]. (3R)-3-Hydroxypalmitoyl-[acyl-carrier protein] + NADP+ <=> 3-Oxohexadecanoyl-[acp] + NADPH + H+ (R04543, EC 1.1.1.100). Catalysed by 3-oxoacyl-[acyl-carrier protein] reductase: 102711151, 102722232, 102721743, 102713424, 102706041, 121053897, 121055003, 121055036.
(27) (3R)-3-Hydroxypalmitoyl-[acyl-carrier protein] <=> trans-Hexadec-2-enoyl-[acp]. (3R)-3-Hydroxypalmitoyl-[acyl-carrier protein] <=> trans-Hexadec-2-enoyl-[acp] + H2O (R04544, EC 4.2.1.59). Catalysed by 3-hydroxyacyl-[acyl-carrier-protein] dehydratase: 102719864, 102708174.
(28) trans-Hexadec-2-enoyl-[acp] <=> Hexadecanoyl-[acp]. Hexadecanoyl-[acp] + NAD+ <=> trans-Hexadec-2-enoyl-[acp] + NADH + H+ (R04969, EC 1.3.1.9). Catalysed by enoyl-[acyl-carrier protein] reductase I: 102719321, 102700544. Alternatively: Hexadecanoyl-[acp] + NADP+ <=> trans-Hexadec-2-enoyl-[acp] + NADPH + H+ (R04970, EC 1.3.1.10, 1.3.1.-). Catalysed by enoyl-[acyl-carrier protein] reductase I: 102719321, 102700544; mitochondrial enoyl-[acyl-carrier protein] reductase / trans-2-enoyl-CoA reductase: 102703069.

[Reaction sequence 2 (genes listed for only part of it)]
(1) Acetyl-CoA <=> Malonyl-CoA. ATP + Acetyl-CoA + HCO3- <=> ADP + Orthophosphate + Malonyl-CoA (R00742, EC 6.4.1.2). Catalysed by acetyl-CoA carboxylase / biotin carboxylase 1: 102702377, 102722424.
(2) Malonyl-CoA => Malonyl-[acyl-carrier protein]. Malonyl-CoA + Acyl-carrier protein <=> CoA + Malonyl-[acyl-carrier protein] (R01626, EC 2.3.1.39). Catalysed by [acyl-carrier-protein] S-malonyltransferase: 102717695.
(3) From the substrate of step 1: Acetyl-CoA => Acetyl-[acyl-carrier protein]. Reaction R01624. No gene is listed for this step.
(4) Acetyl-[acyl-carrier protein] + Malonyl-[acyl-carrier protein] => Acetoacetyl-[acp]. Reaction R04355 (102710040, 102718625, 102710482, 102709559, 102706574), as in step 1 of reaction sequence 1.
- Alternative to steps 3-4: Acetyl-CoA + Malonyl-[acyl-carrier protein] => Acetoacetyl-[acp]. Acetyl-CoA + Malonyl-[acyl-carrier protein] <=> Acetoacetyl-[acp] + CoA + CO2 (R10707, EC 2.3.1.180). Catalysed by 3-oxoacyl-[acyl-carrier-protein] synthase III: 102704795.

[Further reactions]
- Hexadecanoic acid => Palmitoyl-CoA. ATP + Hexadecanoic acid + CoA <=> AMP + Palmitoyl-CoA + Diphosphate (R01280, EC 6.2.1.3). Catalysed by long-chain-fatty-acid---CoA ligase: 102713955, 102709410, 102705907, 102709740, 102710129, 102715072, 102721703, 102722820, 102719908, 102704190.
- Acyl-[acyl-carrier protein] + Malonyl-[acyl-carrier protein] => 3-Oxoacyl-[acyl-carrier protein]. Acyl-[acyl-carrier protein] + Malonyl-[acyl-carrier protein] <=> 3-Oxoacyl-[acyl-carrier protein] + CO2 + Acyl-carrier protein (R02768, EC 2.3.1.179). Catalysed by 3-oxoacyl-[acyl-carrier-protein] synthase II: 102710040, 102718625, 102710482, 102709559, 102706574.
- 3-Oxoacyl-[acyl-carrier protein] <=> (3R)-3-Hydroxyacyl-[acyl-carrier protein]. (3R)-3-Hydroxyacyl-[acyl-carrier protein] + NADP+ <=> 3-Oxoacyl-[acyl-carrier protein] + NADPH + H+ (R02767, EC 1.1.1.100). Catalysed by 3-oxoacyl-[acyl-carrier protein] reductase: 102711151, 102722232, 102721743, 102713424, 102706041, 121053897, 121055003, 121055036.
- (3R)-3-Hydroxyacyl-[acyl-carrier protein] <=> trans-2,3-Dehydroacyl-[acyl-carrier protein]. (3R)-3-Hydroxyacyl-[acyl-carrier protein] <=> trans-2,3-Dehydroacyl-[acyl-carrier protein] + H2O (R10208, EC 4.2.1.59). Catalysed by 3-hydroxyacyl-[acyl-carrier-protein] dehydratase: 102719864, 102708174.
- trans-2,3-Dehydroacyl-[acyl-carrier protein] <=> Acyl-[acyl-carrier protein]. Acyl-[acyl-carrier protein] + NAD+ <=> trans-2,3-Dehydroacyl-[acyl-carrier protein] + NADH + H+ (R01403, EC 1.3.1.9). Catalysed by enoyl-[acyl-carrier protein] reductase I: 102719321, 102700544.
- trans-2,3-Dehydroacyl-[acyl-carrier protein] <=> Acyl-[acyl-carrier protein]. Acyl-[acyl-carrier protein] + NADP+ <=> trans-2,3-Dehydroacyl-[acyl-carrier protein] + NADPH + H+ (R01404, EC 1.3.1.10, 1.3.1.-). Catalysed by enoyl-[acyl-carrier protein] reductase I: 102719321, 102700544; mitochondrial enoyl-[acyl-carrier protein] reductase / trans-2-enoyl-CoA reductase: 102703069.
- Hexadecanoyl-[acp] + Malonyl-[acyl-carrier protein] => 3-Oxostearoyl-[acp]. Hexadecanoyl-[acp] + Malonyl-[acyl-carrier protein] <=> 3-Oxostearoyl-[acp] + Acyl-carrier protein + CO2 (R07762, EC 2.3.1.179). Catalysed by 3-oxoacyl-[acyl-carrier-protein] synthase II: 102710040, 102718625, 102710482, 102709559, 102706574.
- 3-Oxostearoyl-[acp] <=> (3R)-3-Hydroxyoctadecanoyl-[acyl-carrier protein]. 3-Oxostearoyl-[acp] + NADPH + H+ <=> (3R)-3-Hydroxyoctadecanoyl-[acyl-carrier protein] + NADP+ (R07763, EC 1.1.1.100). Catalysed by 3-oxoacyl-[acyl-carrier protein] reductase: 102711151, 102722232, 102721743, 102713424, 102706041, 121053897, 121055003, 121055036.
- (3R)-3-Hydroxyoctadecanoyl-[acyl-carrier protein] <=> (2E)-Octadecenoyl-[acp]. (3R)-3-Hydroxyoctadecanoyl-[acyl-carrier protein] <=> (2E)-Octadecenoyl-[acp] + H2O (R07764, EC 2.3.1.-, 4.2.1.-). Catalysed by 3-hydroxyacyl-[acyl-carrier-protein] dehydratase: 102719864, 102708174.
- (2E)-Octadecenoyl-[acp] <=> Octadecanoyl-[acyl-carrier protein]. (2E)-Octadecenoyl-[acp] + NADH + H+ <=> Octadecanoyl-[acyl-carrier protein] + NAD+ (R07765, EC 1.3.1.9). Catalysed by enoyl-[acyl-carrier protein] reductase I: 102719321, 102700544.
- Octadecanoyl-[acyl-carrier protein] => Oleoyl-[acyl-carrier protein]. Octadecanoyl-[acyl-carrier protein] + 2 Reduced ferredoxin + Oxygen + 2 H+ <=> Oleoyl-[acyl-carrier protein] + 2 Oxidized ferredoxin + 2 H2O (R03370, EC 1.14.19.2). Catalysed by acyl-[acyl-carrier protein] desaturase: 102719536, 102717962, 102705120, 102721352, 102708427, 102721950, 102722516, 102722238.
- Oleoyl-[acyl-carrier protein] => (9Z)-Octadecenoic acid. Oleoyl-[acyl-carrier protein] + H2O <=> Acyl-carrier protein + (9Z)-Octadecenoic acid (R02814, EC 3.1.2.14). Catalysed by fatty acyl-ACP thioesterase A: 102716248.
- Octadecanoyl-[acyl-carrier protein] => Octadecanoic acid. Octadecanoyl-[acyl-carrier protein] + H2O <=> Acyl-carrier protein + Octadecanoic acid (R08163, EC 3.1.2.14). Catalysed by fatty acyl-ACP thioesterase A: 102716248.
- Octanoyl-[acp] => Octanoic acid. Octanoyl-[acp] + H2O <=> Acyl-carrier protein + Octanoic acid (R08157, EC 3.1.2.21). Catalysed by fatty acyl-ACP thioesterase B: 102714591, 102709182, 102700717.
- Decanoyl-[acp] => Decanoic acid. Decanoyl-[acp] + H2O <=> Acyl-carrier protein + Decanoic acid (R08158, EC 3.1.2.21). Catalysed by fatty acyl-ACP thioesterase B: 102714591, 102709182, 102700717.
- Dodecanoyl-[acyl-carrier protein] => Dodecanoic acid. Dodecanoyl-[acyl-carrier protein] + H2O <=> Acyl-carrier protein + Dodecanoic acid (R04014, EC 3.1.2.14, 3.1.2.21). Catalysed by fatty acyl-ACP thioesterase B: 102714591, 102709182, 102700717.
- Tetradecanoyl-[acp] => Tetradecanoic acid. Tetradecanoyl-[acp] + H2O <=> Acyl-carrier protein + Tetradecanoic acid (R08159, EC 3.1.2.14). Catalysed by fatty acyl-ACP thioesterase B: 102714591, 102709182, 102700717.
- Hexadecanoyl-[acp] => Hexadecanoic acid. Hexadecanoyl-[acp] + H2O <=> Acyl-carrier protein + Hexadecanoic acid (R01706, EC 3.1.2.14). Catalysed by fatty acyl-ACP thioesterase B: 102714591, 102709182, 102700717.
- Hexadecanoyl-[acp] => Hexadecenoyl-[acyl-carrier protein]. Hexadecanoyl-[acp] + 2 Reduced ferredoxin + Oxygen + 2 H+ <=> Hexadecenoyl-[acyl-carrier protein] + 2 Oxidized ferredoxin + 2 H2O (R08161, EC 1.14.19.2). Catalysed by acyl-[acyl-carrier protein] desaturase: 102719536, 102717962, 102705120, 102721352, 102708427, 102721950, 102722516, 102722238.
- Hexadecenoyl-[acyl-carrier protein] => (9Z)-Hexadecenoic acid. Hexadecenoyl-[acyl-carrier protein] + H2O <=> Acyl-carrier protein + (9Z)-Hexadecenoic acid (R08162, EC 3.1.2.14). Catalysed by fatty acyl-ACP thioesterase A: 102716248.
- Long-chain fatty acid => Long-chain acyl-CoA. ATP + Long-chain fatty acid + CoA <=> AMP + Diphosphate + Long-chain acyl-CoA (R00390, EC 6.2.1.3). Catalysed by long-chain-fatty-acid---CoA ligase: 102713955, 102709410, 102705907, 102709740, 102710129, 102715072, 102721703, 102722820, 102719908, 102704190.
- Malonate => Malonyl-CoA. ATP + Malonate + CoA <=> AMP + Diphosphate + Malonyl-CoA (R12300, EC 6.2.1.76, 6.2.1.-). Catalysed by malonyl-CoA/methylmalonyl-CoA synthetase: 102703440.
- Long-chain acyl-[acyl-carrier protein] => Long-chain fatty acid. Long-chain acyl-[acyl-carrier protein] + H2O <=> Acyl-carrier protein + Long-chain fatty acid (R12329, EC 3.1.2.14, 3.1.2.21). Catalysed by fatty acyl-ACP thioesterase B: 102714591, 102709182, 102700717; fatty acyl-ACP thioesterase A: 102716248.

[Other genes on the map]
- 107303730: acyl carrier protein isoform X1 [K03955]
- 102709843: acyl carrier protein 2, mitochondrial-like [K03955]
- 102712973: acyl carrier protein 2, mitochondrial-like [K03955]
- 102716332: acyl carrier protein 1, mitochondrial [K03955]

This pathway is Fatty acid biosynthesis - Oryza brachyantha (malo sina).
KEGG pathway obr00061
Class: Metabolism > Lipid metabolism

[Modules complete in this genome]
- beta-Oxidation, acyl-CoA synthesis (M00086)
- Fatty acid biosynthesis, initiation (M00082)
- Fatty acid biosynthesis, elongation (M00083)
